Path2Models BMID000000140961: Biosynthesis of type II polyketide products
Organism: Burkholderia multivorans (strain ATCC 17616 / 249)
1 reaction and 2 genes.
The model assigns no subsystems; reactions are grouped by the KEGG pathway of their KEGG reaction, so a group may be only a fragment of its pathway. Arrows are two-way because the pipeline did not curate directions.

1. FMNH2:NAD+ oxidoreductase, EC 1.5.1.-, 1.5.1.29, 1.5.1.39, 1.5.1.41, 1.5.1.42
   2 H(+) + NADH(2-) + flavin mononucleotide ⇌ FMNH2 + NAD(+)  (intracellular)
   Genes: Bmul_3481 or Bmul_6104